Organism: Deinococcus arboris. Proteins placed by automatic annotation (unreviewed entries).

Other members. Genes: GO986_15340 (A0A7C9ICY9)

Pathway: L-methionine biosynthesis via salvage pathway (amino-acid biosynthesis) in Deinococcus arboris.
